One subsystem of 2592068.3 (emmamglass/ProbioticsAndWomensHealth), a genome-scale metabolic model of Tsukamurella conjunctivitidis: 13 reactions and 19 genes.
The model file names no subsystems; reactions are grouped by the subsystem or pathway that their identifiers have in BiGG, VMH, KEGG or MetaCyc, so a group may be only a fragment of its pathway.
Gene identifiers with a prefix, such as tpr:Tpau_0560, appear to be sequence matches in KEGG and can belong to other species.

1. Gtp 8,9-Hydrolase, EC 3.5.4.16
   H2O + GTP -> Formamidopyrimidine nucleoside triphosphate + H+  (cytosol)
   Genes: tpr:Tpau_0560 or leq:BCB68_00525

2. Formamidopyrimidine Nucleoside Triphosphate Amidohydrolase, EC 3.5.4.16
   H2O + Formamidopyrimidine nucleoside triphosphate <-> 2,5-Diaminopyrimidine nucleoside triphosphate + Formate + H+  (cytosol)
   Genes: tpr:Tpau_0560 or leq:BCB68_00525

3. 2,5-Diaminopyrimidine Nucleoside Triphosphate Mutase, EC 3.5.4.16
   2,5-Diaminopyrimidine nucleoside triphosphate <-> 2,5-Diamino-6-(5'-triphosphoryl-3',4'-trihydroxy-2'-oxopentyl)- amino-4-oxopyrimidine  (cytosol)
   Genes: tpr:Tpau_0560 or leq:BCB68_00525

4. 2-Amino-4-Hydroxy-6-(Erythro-1,2,3-Trihydroxypropyl) Dihydropteridine Triphosphate Hydrolase, EC 3.5.4.16
   2,5-Diamino-6-(5'-triphosphoryl-3',4'-trihydroxy-2'-oxopentyl)- amino-4-oxopyrimidine -> H2O + 7,8-Dihydroneopterin 3'-triphosphate  (cytosol)
   Genes: tpr:Tpau_0560 or leq:BCB68_00525

5. 2-Amino-4-Hydroxy-6-(Erythro-1,2,3-Trihydroxypropyl) Dihydropteridine Triphosphate Phosphohydrolase (Alkaline Optimum), EC 3.1.3.1
   7,8-Dihydroneopterin 3'-triphosphate + 3 H2O -> Dihydroneopterin + 3 Phosphate + 2 H+  (cytosol)
   Genes: tsm:ASU32_08465 or llm:llmg_1854 or tsm:ASU32_22690 or tpr:Tpau_1735

6. Dihydroneopterin Aldolase, EC 4.1.2.25
   Dihydroneopterin <-> Glycolaldehyde + 6-hydroxymethyl dihydropterin  (cytosol)
   Genes: tsm:ASU32_02950

7. 2-Amino-4-hydroxy-6-hydroxymethyl-7,8-dihydropteridine:4-, EC 2.5.1.15
   ABEE + 6-hydroxymethyl dihydropterin <-> H2O + Dihydropteroate  (cytosol)
   Genes: tsm:ASU32_06600 or tsm:ASU32_02945

8. 7,8-dihydrofolate synthetase, EC 6.3.2.12, 6.3.2.17
   ATP + L-Glutamate + Dihydropteroate -> ADP + Phosphate + H+ + Dihydrofolate  (cytosol)
   Genes: tsm:ASU32_08305

9. 2-amino-4-hydroxy-6-hydroxymethyldihydropteridine diphosphokinase, EC 2.7.6.3
   ATP + 6-hydroxymethyl dihydropterin <-> AMP + 2 H+ + 2-Amino-4-hydroxy-6-hydroxymethyl-7-8-dihydropteridinediphosphate  (cytosol)
   Genes: tsm:ASU32_02955

10. (2-amino-4-hydroxy-7,8-dihydropteridin-6-yl)methyl-diphosphate:4-aminobenzoate 2-amino-4-hydroxydihydropteridine-6-methenyltransferase, EC 2.5.1.15
   ABEE + 2-Amino-4-hydroxy-6-hydroxymethyl-7-8-dihydropteridinediphosphate -> Dihydropteroate + PPi  (cytosol)
   Genes: tsm:ASU32_06600 or tsm:ASU32_02945

11. Aminodeoxychorismate Synthase, EC 2.6.1.85
   Chorismate + L-Glutamine <-> ADC + L-Glutamate  (cytosol)
   Genes: tsm:ASU32_00130 or rha:RHA1_ro06665 or tsm:ASU32_05305 or glu:F0M17_12485

12. Aminodeoxychorismate Lyase, EC 4.1.3.38
   ADC -> Pyruvate + H+ + ABEE  (cytosol)
   Genes: tsm:ASU32_20365

13. Molybdenum Cofactor Biosynthesis Protein 1, EC 4.1.99.18
   H2O + GTP -> 8-amino-2,12,12-trihydroxy-4,4a,5a,6,9,10,11,11a,12,12a-decahydro-[1,3,2]dioxaphosphinino[4',5':5,6]pyrano[3,2-g]pteridine 2-oxide + PPi + H+  (cytosol)
   Genes: mtuh:I917_06110 or ceg:D0C16_04590 or tsm:ASU32_04420

Subsystem: Folate biosynthesis